Biosynthesis of unsaturated fatty acids - Leishmania panamensis
KEGG pathway lpan01040
Organism: Leishmania panamensis (Eukaryotes > Protists > Euglenozoa > Kinetoplasts)
Projected from a reference pathway through KEGG orthologs, so not all of it need apply to this organism.
Only part of this genome's gene assignments is listed here.
Class: Metabolism > Lipid metabolism

Reactions:
  NADPH + H+ + (2E)-Octadecenoyl-CoA => Stearoyl-CoA. (2E)-Octadecenoyl-CoA + NADPH + H+ <=> Stearoyl-CoA + NADP+ (R07761, EC 1.3.1.93). Catalysed by very-long-chain enoyl-CoA reductase: ENCR (LPMP_251850).

Other genes on the map:
  LPMP_321230: long chain polyunsaturated fatty acid elongation enzyme-like protein [K10249; EC 2.3.1.199]
